A KEGG organism pathway
Organism: Desulfobacca acetoxidans (Prokaryotes > Bacteria > Thermodesulfobacteriota > Desulfobacca)
Genes are placed on KEGG's reference pathway by orthology. The organism may not use every step.
Only part of this genome's gene assignments is listed here.

[Interactions and regulation (reference wiring, genes placed by orthology)]
beta-Lactam antibiotics inhibits Desac_1680 [mrcA], Desac_1174 [mrdA], Desac_0603 [ftsI] and the complex of Desac_0321 [acrB] + Desac_0320 [acrA] + Desac_0157 [tolC] group (Desac_0157 [tolC], Desac_2821 [tolC], Desac_1235 [oprM], Desac_1526 [oprM], Desac_2386 [oprM]).

[Genes]
Desac_0274: glycoside hydrolase family 3 domain protein [K01207; EC 3.2.1.52]
Desac_0320: efflux transporter, RND family, MFP subunit [K03585]
Desac_0603: Peptidoglycan glycosyltransferase [K03587; EC 3.4.16.4]
Desac_1680: penicillin-binding protein, 1A family [K05366; EC 2.4.99.28, 3.4.16.4]
Desac_1174: penicillin-binding protein 2 [K05515; EC 3.4.16.4]
Desac_0157: outer membrane efflux protein [K12340]
Desac_2821: outer membrane efflux protein [K12340]
Desac_0321: acriflavin resistance protein [K18138]
Desac_1235: RND efflux system, outer membrane lipoprotein, NodT family [K18139]
Desac_1526: RND efflux system, outer membrane lipoprotein, NodT family [K18139]
Desac_2386: RND efflux system, outer membrane lipoprotein, NodT family [K18139]

Name of this pathway: beta-Lactam resistance - Desulfobacca acetoxidans
KEGG pathway dao01501
Class: Human Diseases > Drug resistance: antimicrobial
